One subsystem of Paraburkholderia_fungorum_MAG_04_testmultiplegenomes (TheMEMOLab/SalmonMicrobialGenomeAtlas_SMGA), a genome-scale metabolic model of Paraburkholderia fungorum: 19 reactions and 9 genes.

1. Chorismate pyruvate lyase, EC 4.1.3.40
   chorismate → 4-hydroxybenzoate + Pyruvate  (cytosol)
   Genes: Paraburkholderia_fungorum_MAG_04__testmultiplegenomes.RAST.CDS.6248

2. Hydroxybenzoate octaprenyltransferase, EC 2.5.1.39
   4-hydroxybenzoate + all-trans-Octaprenyl diphosphate → 3-Octaprenyl-4-hydroxybenzoate + Diphosphate  (cytosol)
   Genes: Paraburkholderia_fungorum_MAG_04__testmultiplegenomes.RAST.CDS.1079

3. Octaprenyl-hydroxybenzoate decarboxylase, EC 4.1.1.98
   3-Octaprenyl-4-hydroxybenzoate + H+ → 2-Octaprenylphenol + CO2  (cytosol)
   Genes: Paraburkholderia_fungorum_MAG_04__testmultiplegenomes.RAST.CDS.6960 or Paraburkholderia_fungorum_MAG_04__testmultiplegenomes.RAST.CDS.8870

4. R04987
   2-Octaprenylphenol + H+ + NADPH + O2 → 2-Octaprenyl-6-hydroxyphenol + H2O + NADP+  (cytosol)
   Genes: Paraburkholderia_fungorum_MAG_04__testmultiplegenomes.RAST.CDS.5762 or Paraburkholderia_fungorum_MAG_04__testmultiplegenomes.RAST.CDS.4348

5. 2-octaprenyl-6-hydroxyphenol methylase, EC 2.1.1.222
   2-Octaprenyl-6-hydroxyphenol + S-Adenosyl-L-methionine → 2-Octaprenyl-6-methoxyphenol + S-Adenosyl-L-homocysteine + H+  (cytosol)
   Genes: Paraburkholderia_fungorum_MAG_04__testmultiplegenomes.RAST.CDS.4903 or Paraburkholderia_fungorum_MAG_04__testmultiplegenomes.RAST.CDS.4903

6. 2-octaprenyl-6-methoxyphenol hydroxylase (anaerobic)
   2-Octaprenyl-6-methoxyphenol + 2 ATP + 3 H2O + NAD+ → 2-Octaprenyl-6-methoxy-1,4-benzoquinol + 2 ADP + 3 H+ + NADH + 2 phosphate  (cytosol)

7. 2-Octaprenyl-6-methoxy-benzoquinol methylase, EC 2.1.1.201
   2-Octaprenyl-6-methoxy-1,4-benzoquinol + S-Adenosyl-L-methionine → 2-Octaprenyl-3-methyl-6-methoxy- 1,4-benzoquinol + S-Adenosyl-L-homocysteine + H+  (cytosol)
   Genes: Paraburkholderia_fungorum_MAG_04__testmultiplegenomes.RAST.CDS.1160

8. 2-Octaprenyl-3-methyl-6-methoxy-1,4-benzoquinol hydroxylase (anaerobic)
   2-Octaprenyl-3-methyl-6-methoxy- 1,4-benzoquinol + 2 ATP + 3 H2O + NAD+ → 2-Octaprenyl-3-methyl-5-hydroxy-6-methoxy-1,4-benzoquinol + 2 ADP + 3 H+ + NADH + 2 phosphate  (cytosol)

9. 3-Dimethylubiquinonol 3-methyltransferase, EC 2.1.1.64
   2-Octaprenyl-3-methyl-5-hydroxy-6-methoxy-1,4-benzoquinol + S-Adenosyl-L-methionine → S-Adenosyl-L-homocysteine + H+ + Ubiquinol-8  (cytosol)
   Genes: Paraburkholderia_fungorum_MAG_04__testmultiplegenomes.RAST.CDS.4903

10. 3-demethylubiquinone-9 3-o-methyltransferase
   S-Adenosyl-L-methionine + 2-Octaprenyl-3-methyl-5-hydroxy-6-methoxy-1,4-benzoquinone ⇌ S-Adenosyl-L-homocysteine + Ubiquinone-8  (cytosol)
   Genes: Paraburkholderia_fungorum_MAG_04__testmultiplegenomes.RAST.CDS.4903 or Paraburkholderia_fungorum_MAG_04__testmultiplegenomes.RAST.CDS.4903

11. rxn03396
   2-Octaprenyl-6-methoxyphenol + NADPH + O2 → 2-Octaprenyl-6-methoxy-1,4-benzoquinone + H2O + H+ + NADP+  (cytosol)
   Genes: Paraburkholderia_fungorum_MAG_04__testmultiplegenomes.RAST.CDS.5952

12. 2-Octaprenylphenol hydroxylase (anaerobic)
   2-Octaprenylphenol + 2 ATP + 3 H2O + NAD+ → 2-Octaprenyl-6-hydroxyphenol + 2 ADP + 3 H+ + NADH + 2 phosphate  (cytosol)

13. isochorismate synthase, EC 5.4.4.2
   chorismate ⇌ Isochorismate  (cytosol)

14. 2-succinyl-6-hydroxy-2,4-cyclohexadiene-1-carboxylate synthase
   Isochorismate + Succinic semialdehyde → 2-Succinyl-6-hydroxy-2,4-cyclohexadiene-1-carboxylate + Pyruvate  (cytosol)

15. O-succinylbenzoate-CoA synthase, EC 4.2.1.113
   2-Succinyl-6-hydroxy-2,4-cyclohexadiene-1-carboxylate → H2O + o-Succinylbenzoate  (cytosol)

16. o-succinylbenzoate-CoA ligase, EC 6.2.1.26
   ATP + CoA + o-Succinylbenzoate → AMP + Diphosphate + O-Succinylbenzoyl-CoA  (cytosol)

17. naphthoate synthase, EC 4.1.3.36
   O-Succinylbenzoyl-CoA → CoA + 1,4-Dihydroxy-2-naphthoate  (cytosol)

18. 1,4-dihydroxy-2-naphthoate octaprenyltransferase, EC 2.5.1.74
   1,4-Dihydroxy-2-naphthoate + H+ + all-trans-Octaprenyl diphosphate → 2-Demethylmenaquinol 8 + CO2 + Diphosphate  (cytosol)

19. S-adenosylmethione:2-demthylmenaquinole methyltransferase (menaquinone 8), EC 2.1.1.163
   2-Demethylmenaquinol 8 + S-Adenosyl-L-methionine → S-Adenosyl-L-homocysteine + H+ + Menaquinol 8  (cytosol)

Genes: Paraburkholderia_fungorum_MAG_04__testmultiplegenomes.RAST.CDS.6248, Paraburkholderia_fungorum_MAG_04__testmultiplegenomes.RAST.CDS.4903, Paraburkholderia_fungorum_MAG_04__testmultiplegenomes.RAST.CDS.1079, Paraburkholderia_fungorum_MAG_04__testmultiplegenomes.RAST.CDS.5762, Paraburkholderia_fungorum_MAG_04__testmultiplegenomes.RAST.CDS.4348, Paraburkholderia_fungorum_MAG_04__testmultiplegenomes.RAST.CDS.1160, Paraburkholderia_fungorum_MAG_04__testmultiplegenomes.RAST.CDS.6960, Paraburkholderia_fungorum_MAG_04__testmultiplegenomes.RAST.CDS.8870, Paraburkholderia_fungorum_MAG_04__testmultiplegenomes.RAST.CDS.5952

Subsystem: Ubiquinone and other terpenoid-quinone biosynthesis